A KEGG organism pathway
Organism: Providencia zhejiangensis (Prokaryotes > Bacteria > Enterobacteria > Providencia)
The steps and any description are KEGG's general ones. This genome's genes are matched to them by orthology.
Only part of this genome's gene assignments is listed here.

[Reactions]
- L-Aspartate => 4-Phospho-L-aspartate. ATP + L-Aspartate <=> ADP + 4-Phospho-L-aspartate (R00480, EC 2.7.2.4). Catalysed by aspartate kinase: lysC (ACE2AM_01975); bifunctional aspartokinase / homoserine dehydrogenase 1: thrA (ACE2AM_03215).
- Sulfate => Adenylyl sulfate. ATP + Sulfate <=> Diphosphate + Adenylyl sulfate (R00529, EC 2.7.7.4). Catalysed by sulfate adenylyltransferase subunit 1: cysN (ACE2AM_05040); sulfate adenylyltransferase subunit 2: cysD (ACE2AM_05035).
- Pyruvate + L-Aspartate 4-semialdehyde => (2S,4S)-4-Hydroxy-2,3,4,5-tetrahydrodipicolinate. L-Aspartate 4-semialdehyde + Pyruvate <=> (2S,4S)-4-Hydroxy-2,3,4,5-tetrahydrodipicolinate + H2O (R10147, EC 4.3.3.7). Catalysed by 4-hydroxy-tetrahydrodipicolinate synthase: dapA (ACE2AM_09120), dapA (ACE2AM_10990).
- (2S,4S)-4-Hydroxy-2,3,4,5-tetrahydrodipicolinate => 2,3,4,5-Tetrahydrodipicolinate. 2,3,4,5-Tetrahydrodipicolinate + NAD+ + H2O <=> (2S,4S)-4-Hydroxy-2,3,4,5-tetrahydrodipicolinate + NADH + H+ (R04198, EC 1.17.1.8). Catalysed by 4-hydroxy-tetrahydrodipicolinate reductase: dapB (ACE2AM_03330).
- (2S,4S)-4-Hydroxy-2,3,4,5-tetrahydrodipicolinate => 2,3,4,5-Tetrahydrodipicolinate. 2,3,4,5-Tetrahydrodipicolinate + NADP+ + H2O <=> (2S,4S)-4-Hydroxy-2,3,4,5-tetrahydrodipicolinate + NADPH + H+ (R04199, EC 1.17.1.8). Catalysed by 4-hydroxy-tetrahydrodipicolinate reductase: dapB.

[Other genes on the map]
- asd (ACE2AM_00040): aspartate-semialdehyde dehydrogenase [K00133; EC 1.2.1.11]

The pathway described above: Monobactam biosynthesis - Providencia zhejiangensis
KEGG pathway pzn00261
Class: Metabolism > Biosynthesis of other secondary metabolites
